Oxidative phosphorylation - Mannheimia granulomatis
KEGG pathway mgra00190
Organism: Mannheimia granulomatis (Prokaryotes > Bacteria > other Gammaproteobacteria > Mannheimia)
Projected from a reference pathway through KEGG orthologs, so not all of it need apply to this organism.
Only part of this genome's gene assignments is listed here.
Class: Metabolism > Energy metabolism

Reactions:
Succinate + Quinone => Fumarate + Hydroquinone. Quinone + Succinate <=> Hydroquinone + Fumarate (R02164, EC 1.3.5.1). Catalysed by succinate dehydrogenase flavoprotein subunit: A4G16_09310; succinate dehydrogenase iron-sulfur subunit: A4G16_09305; succinate dehydrogenase subunit C: A4G16_09300; succinate dehydrogenase subunit D: A4G16_09295.

Other genes on the map:
A4G16_09625: F0F1 ATP synthase subunit B [K02109]
A4G16_09600: F0F1 ATP synthase subunit epsilon [K02114]

Modules complete in this genome:
Fumarate reductase, prokaryotes (M00150)
F-type ATPase, prokaryotes and chloroplasts (M00157)
